# Glutathione metabolism - Jannaschia sp. CCS1
KEGG pathway jan00480
Organism: Jannaschia sp. CCS1 (Prokaryotes > Bacteria > Alphaproteobacteria > Jannaschia)
Derived from the reference map by orthology, which does not show that the pathway is active here.
Class: Metabolism > Metabolism of other amino acids

[Glutathione biosynthesis, glutamate => glutathione (module M00118, complete in this genome)]
1) L-Glutamate => gamma-L-Glutamyl-L-cysteine. ATP + L-Glutamate + L-Cysteine <=> ADP + Orthophosphate + gamma-L-Glutamyl-L-cysteine (R00894, EC 6.3.2.2). Catalysed by glutamate---cysteine ligase: Jann_3909; glutamate---cysteine ligase / carboxylate-amine ligase: Jann_1911.
2) gamma-L-Glutamyl-L-cysteine => Glutathione. ATP + gamma-L-Glutamyl-L-cysteine + Glycine <=> ADP + Orthophosphate + Glutathione (R00497, EC 6.3.2.3). Catalysed by glutathione synthase: Jann_0901.

[Further reactions]
- 5-Oxoproline => L-Glutamate. ATP + 5-Oxoproline + 2 H2O <=> ADP + Orthophosphate + L-Glutamate (R00251, EC 3.5.2.9). Catalysed by 5-oxoprolinase (ATP-hydrolysing): Jann_2566; 5-oxoprolinase (ATP-hydrolysing) subunit A: Jann_2802.
- NADPH + Glutathione disulfide => NADP+ + Glutathione. 2 Glutathione + NADP+ <=> Glutathione disulfide + NADPH + H+ (R00115, EC 1.8.1.7). Catalysed by glutathione reductase (NADPH): Jann_2064, Jann_3174.
- Glutathione => Glutathione disulfide. Hydrogen peroxide + 2 Glutathione <=> Glutathione disulfide + 2 H2O (R00274, EC 1.11.1.9). Catalysed by glutathione peroxidase: Jann_3273.
- Glutathione => Cys-Gly + L-Glutamate. Glutathione + H2O <=> Cys-Gly + L-Glutamate (R00494, EC 3.4.19.13). Catalysed by gamma-glutamyltranspeptidase / glutathione hydrolase: Jann_2637, Jann_4054.
- Cys-Gly => Glycine + L-Cysteine. Cys-Gly + H2O <=> L-Cysteine + Glycine (R00899, EC 3.4.11.1, 3.4.11.2). Catalysed by leucyl aminopeptidase: Jann_0106, Jann_1815; aminopeptidase N: Jann_1872.
- Glutathione + L-Amino acid => (5-L-Glutamyl)-L-amino acid + Cys-Gly. Glutathione + L-Amino acid <=> Cys-Gly + (5-L-Glutamyl)-L-amino acid (R01262, EC 2.3.2.2). Catalysed by gamma-glutamyltranspeptidase / glutathione hydrolase: Jann_2637, Jann_4054.
- RX + Glutathione => R-S-Glutathione. RX + Glutathione <=> Halide + R-S-Glutathione (R03522, EC 2.5.1.18). Catalysed by glutathione S-transferase: Jann_0275, Jann_0408, Jann_0903, Jann_1148, Jann_2946, Jann_2953, Jann_2973, Jann_3579.
- R-S-Glutathione => R-S-Cysteinylglycine + L-Glutamate. R-S-Glutathione + H2O <=> R-S-Cysteinylglycine + L-Glutamate (R03916, EC 2.3.2.2). Catalysed by gamma-glutamyltranspeptidase / glutathione hydrolase: Jann_2637, Jann_4054.
- R-S-Cysteinylglycine => S-Substituted L-cysteine + Glycine. R-S-Cysteinylglycine + H2O <=> S-Substituted L-cysteine + Glycine (R04951, EC 3.4.11.1, 3.4.11.2). Catalysed by leucyl aminopeptidase: Jann_0106, Jann_1815; aminopeptidase N: Jann_1872.
- Glutathione <=> Cys-Gly + 5-Oxoproline (R11861, EC 4.3.2.7). Catalysed by glutathione-specific gamma-glutamylcyclotransferase: Jann_1038.
- Glutathione => Glutathione disulfide. 2 Glutathione + ROOH <=> Glutathione disulfide + H2O + ROH (R12578, EC 1.11.1.27). Catalysed by glutaredoxin/glutathione-dependent peroxiredoxin: Jann_0439.
- NADP+ => NADPH. Isocitrate + NADP+ <=> 2-Oxoglutarate + CO2 + NADPH + H+ (R00267, EC 1.1.1.42). Catalysed by isocitrate dehydrogenase: Jann_2371, Jann_2372.
- NADP+ => NADPH. 6-Phospho-D-gluconate + NADP+ <=> D-Ribulose 5-phosphate + CO2 + NADPH + H+ (R01528, EC 1.1.1.44). Catalysed by 6-phosphogluconate dehydrogenase: Jann_3252.
- NADP+ => NADPH. beta-D-Glucose 6-phosphate + NADP+ <=> D-Glucono-1,5-lactone 6-phosphate + NADPH + H+ (R02736, EC 1.1.1.363, 1.1.1.49). Catalysed by glucose-6-phosphate 1-dehydrogenase: Jann_1969.
- L-Ornithine => Putrescine. L-Ornithine <=> Putrescine + CO2 (R00670, EC 4.1.1.17). Catalysed by ornithine decarboxylase: Jann_0801.
- Putrescine => Spermidine. S-Adenosylmethioninamine + Putrescine <=> 5'-Methylthioadenosine + Spermidine (R01920, EC 2.5.1.16). Catalysed by spermidine synthase: Jann_0855.
- Cadaverine => Aminopropylcadaverine. S-Adenosylmethioninamine + Cadaverine <=> 5'-Methylthioadenosine + Aminopropylcadaverine (R08359, EC 2.5.1.16). Catalysed by spermidine synthase: Jann_0855.

[Modules complete in this genome]
- Glutathione biosynthesis, glutamate => glutathione (M00118)
